Nucleotide excision repair - Pectobacterium peruviense
KEGG pathway ppeu03420
Organism: Pectobacterium peruviense (Prokaryotes > Bacteria > Enterobacteria > Pectobacterium)
The steps and any description are KEGG's general ones. This genome's genes are matched to them by orthology.
Class: Genetic Information Processing > Replication and repair

Nucleotide excision repair (NER) is a mechanism to recognize and repair bulky DNA damage caused by compounds, environmental carcinogens, and exposure to UV-light. In humans hereditary defects in the NER pathway are linked to at least three diseases: xeroderma pigmentosum (XP), Cockayne syndrome (CS), and trichothiodystrophy (TTD). The repair of damaged DNA involves at least 30 polypeptides within two different sub-pathways of NER known as transcription-coupled repair (TCR-NER) and global genome repair (GGR-NER). TCR refers to the expedited repair of lesions located in the actively transcribed strand of genes by RNA polymerase II (RNAP II). In GGR-NER the first step of damage recognition involves XPC-hHR23B complex together with XPE complex (in prokaryotes, uvrAB complex). The following steps of GGR-NER and TCR-NER are similar.

Genes:
mfd (DUT67_08670): (GenBank) transcription-repair coupling factor [K03723; EC 5.6.2.4]
uvrA (DUT67_03820): (GenBank) excinuclease ABC subunit UvrA [K03701]
uvrB (DUT67_13425): (GenBank) excinuclease ABC subunit UvrB [K03702]
uvrC (DUT67_13780): (GenBank) excinuclease ABC subunit UvrC [K03703]
uvrD (DUT67_01570): (GenBank) DNA helicase II [K03657; EC 5.6.2.4]
polA (DUT67_21890): (GenBank) DNA polymerase I [K02335; EC 2.7.7.7]
ligA (DUT67_04300): (GenBank) NAD-dependent DNA ligase LigA [K01972; EC 6.5.1.2]
ligB (DUT67_21795): (GenBank) NAD-dependent DNA ligase LigB [K01972; EC 6.5.1.2]
